Organism: Oryza brachyantha
Source: MapMan bin assignment (PLAZA 5.0)

Thiouridylase (1):
LOC102704682

MapMan bin: RNA processing > organelle machinery > RNA modification > tRNA modification > MnmA pathway
Identifier: 16.11.3.1.1
Parent bin: RNA processing > organelle machinery > RNA modification > tRNA modification
Child terms with annotated genes: RNA processing > organelle machinery > RNA modification > tRNA modification > MnmA pathway > tRNA thiouridylase (1)
